Pentose and glucuronate interconversion in Bacillus amyloliquefaciens

Class: Carbohydrate metabolism. Proteins placed by automatic annotation (unreviewed entries).

Member: mannonate dehydratase (EC 4.2.1.8). Genes: uxuA (Q70K14)
  D-mannonate = 2-dehydro-3-deoxy-D-gluconate + H2O [RHEA:20097]
